# Nutrient uptake > nitrogen assimilation > systemic nitrogen signalling > signalling polypeptide (CEP)

Organism: Ceratophyllum demersum
Source: MapMan bin assignment (PLAZA 5.0)

Genes assigned to this bin (4):
- CDE11G0873
- CDE06G1671
- CDE02G0564
- CDE02G4195

Identifier: 25.1.1.1
Parent bin: Nutrient uptake > nitrogen assimilation > systemic nitrogen signalling
